Exopolysaccharide biosynthesis - Pelagibacterium nitratireducens
KEGG pathway pnf00543
Organism: Pelagibacterium nitratireducens (Prokaryotes > Bacteria > Alphaproteobacteria > Pelagibacterium)
Projected from a reference pathway through KEGG orthologs, so not all of it need apply to this organism.
Only part of this genome's gene assignments is listed here.
Class: Metabolism > Glycan biosynthesis and metabolism

[Genes]
* cysE (V6617_07865): serine O-acetyltransferase [K00640; EC 2.3.1.30]
